Methylamine degradation in Flavobacterium chungangense

Class: One-carbon metabolism. Proteins placed by automatic annotation (unreviewed entries).

Other members. Genes: FLACHUCJ7_00226 (A0A6V6YMX1)
